Pathway: Toluene degradation - Rubrobacter radiotolerans
KEGG pathway rrd00623
Organism: Rubrobacter radiotolerans (Prokaryotes > Bacteria > Actinomycetota > Rubrobacter)
The steps and any description are KEGG's general ones. This genome's genes are matched to them by orthology.
Class: Metabolism > Xenobiotics biodegradation and metabolism

## Reactions
  Benzyl alcohol => Benzaldehyde. Benzyl alcohol + NAD+ <=> Benzaldehyde + NADH + H+ (R01763, EC 1.1.1.90). Catalysed by aryl-alcohol dehydrogenase: RradSPS_2979.
  3-Cresol => 2,3-Dihydroxytoluene. 3-Cresol + Oxygen + NADPH + H+ <=> 2,3-Dihydroxytoluene + NADP+ + H2O (R03566, EC 1.14.13.7). Catalysed by phenol 2-monooxygenase (NADPH): RradSPS_2796.
  4-Methylcatechol => 3-Methyl-cis,cis-hexadienedioate. 4-Methylcatechol + Oxygen <=> 3-Methyl-cis,cis-hexadienedioate (R05299, EC 1.13.11.1). Catalysed by catechol 1,2-dioxygenase: RradSPS_1709.
